MapMan bin: nucleotide metabolism > degradation > pyrimidine > dihydrouracil dehydrogenase
Species: Eucalyptus grandis
Database: MapMan bin assignment (MapMan 3, Phytozome 201)
Identifier: 23.2.1.3
Parent bin: nucleotide metabolism > degradation > pyrimidine

Genes assigned to this bin (1):
- LOC104425851 (dihydropyrimidine dehydrogenase (NADP(+)), chloroplastic)
